Organism: Solanum tuberosum
Source: MapMan bin assignment (PLAZA 5.0)

Genes assigned to this bin (1):
- LOC102588923 (probable aldehyde dehydrogenase)

MapMan bin: Amino acid metabolism > degradation > proline > delta-1-pyrroline-5-carboxylate dehydrogenase
Identifier: 4.2.3.2
Parent bin: Amino acid metabolism > degradation > proline
